NAD(+) biosynthesis in Aegilops tauschii subsp. strangulata

Class: Cofactor biosynthesis. Proteins placed by automatic annotation (unreviewed entries).

Sub-pathway: iminoaspartate from L-aspartate (oxidase route)
Step 1 of 1: L-aspartate oxidase (EC 1.4.3.16). Genes: LOC109759897 (A0A453N6B6)
  L-aspartate + O2 = iminosuccinate + H2O2 [RHEA:25876]

Sub-pathway: nicotinate D-ribonucleotide from nicotinate
Step 1 of 1: nicotinate phosphoribosyltransferase (EC 6.3.4.21). Genes: LOC109751429 (A0A453BZC4), LOC109773112 (A0A453MDJ9)
  5-phospho-alpha-D-ribose 1-diphosphate + nicotinate + ATP + H2O = nicotinate beta-D-ribonucleotide + ADP + phosphate + diphosphate [RHEA:36163]

Sub-pathway: deamido-NAD(+) from nicotinate D-ribonucleotide
Step 1 of 1: nicotinate-nucleotide adenylyltransferase (EC 2.7.7.18); nicotinamide-nucleotide adenylyltransferase (EC 2.7.7.1). Genes: AET6Gv20942100 (A0A453Q123)
  nicotinate beta-D-ribonucleotide + ATP + H(+) = deamido-NAD(+) + diphosphate [RHEA:22860]
  beta-nicotinamide D-ribonucleotide + ATP + H(+) = diphosphate + NAD(+) [RHEA:21360]

Sub-pathway: NAD(+) from deamido-NAD(+) (L-Gln route)
Step 1 of 1: NAD(+) synthase (glutamine-hydrolyzing) (EC 6.3.5.1). Genes: LOC109776876 (A0A453DZI2)
  deamido-NAD(+) + L-glutamine + ATP + H2O = L-glutamate + AMP + diphosphate + NAD(+) + H(+) [RHEA:24384]

Sub-pathway: quinolinate from iminoaspartate
Step 1 of 1: quinolinate synthase (EC 2.5.1.72). Genes: LOC109762835 (A0A453K428)
  iminosuccinate + dihydroxyacetone phosphate = quinolinate + phosphate + 2 H2O + H(+) [RHEA:25888]

Not placed at a step:
Other members. Genes: LOC109751429 (A0A453BZB8), LOC109776876 (A0A453DZH1), LOC109762835 (A0A453K433), LOC109772279 (A0A453LKX5), AET5Gv20824700 (A0A453LKX9)
